Organism: Capsicum annuum
Source: MapMan bin assignment (PLAZA 5.0)

Genes assigned to this bin (1):
- CAN.G105.13

MapMan bin: RNA processing > RNA modification > mRNA methylation > N6-methylated AMP degradation > N6-methylated-AMP deaminase (MAPDA/ADAL)
Identifier: 16.5.8.4.1
Parent bin: RNA processing > RNA modification > mRNA methylation > N6-methylated AMP degradation
